L-homocysteine biosynthesis in Sphingobacterium wenxiniae

Class: Amino-acid biosynthesis. Proteins placed by automatic annotation (unreviewed entries).

Sub-pathway: L-homocysteine from S-adenosyl-L-homocysteine
Step 1 of 1: adenosylhomocysteinase (EC 3.13.2.1). Genes: ahcY (SAMN05660206_10614, A0A1I6T926)
  S-adenosyl-L-homocysteine + H2O = L-homocysteine + adenosine [RHEA:21708]
